Protoheme biosynthesis in Pacificibacter marinus

Class: Porphyrin-containing compound metabolism. Proteins placed by automatic annotation (unreviewed entries).

Sub-pathway: protoheme from protoporphyrin-IX
Step 1 of 1: protoporphyrin ferrochelatase (EC 4.98.1.1); coproporphyrin ferrochelatase (EC 4.99.1.9). Genes: hemH (PAM7971_02633, A0A1Y5SZ36)
  heme b + 2 H(+) = protoporphyrin IX + Fe(2+) [RHEA:22584]
  Fe-coproporphyrin III + 2 H(+) = coproporphyrin III + Fe(2+) [RHEA:49572]
